L-tyrosine biosynthesis in Gloeophyllum trabeum ATCC 11539

Class: Amino-acid biosynthesis. Proteins placed by automatic annotation (unreviewed entries).

Sub-pathway: (4-hydroxyphenyl)pyruvate from prephenate (NADP(+) route)
Step 1 of 1: prephenate dehydrogenase (NADP(+)) (EC 1.3.1.13). Genes: GLOTRDRAFT_75626 (S7RQA0)
  prephenate + NADP(+) = 3-(4-hydroxyphenyl)pyruvate + CO2 + NADPH [RHEA:21640]
